Organism: Physcomitrium patens
Source: MapMan bin assignment (MapMan store resource 542)

Genes assigned to this bin (1):
- pp3c26_4790v3.1

MapMan bin: Carbohydrate metabolism > oxidative pentose phosphate pathway > non-oxidative phase > transaldolase
Identifier: 3.9.2.4
Parent bin: Carbohydrate metabolism > oxidative pentose phosphate pathway > non-oxidative phase
